Organism: Amnibacterium kyonggiense. Proteins placed by automatic annotation (unreviewed entries).

Sub-pathway: UDP-N-acetyl-alpha-D-glucosamine from N-acetyl-alpha-D-glucosamine 1-phosphate
Step 1 of 1: UDP-N-acetylglucosamine diphosphorylase (EC 2.7.7.23); glucosamine-1-phosphate N-acetyltransferase (EC 2.3.1.157). Genes: glmU (CLV52_1262, A0A4R7FS63)
  N-acetyl-alpha-D-glucosamine 1-phosphate + UTP + H(+) = UDP-N-acetyl-alpha-D-glucosamine + diphosphate [RHEA:13509]
  alpha-D-glucosamine 1-phosphate + acetyl-CoA = N-acetyl-alpha-D-glucosamine 1-phosphate + CoA + H(+) [RHEA:13725]

Pathway: UDP-N-acetyl-alpha-D-glucosamine biosynthesis (nucleotide-sugar biosynthesis) in Amnibacterium kyonggiense.
